Pentose phosphate pathway in Cephalopterus ornatus

Class: Carbohydrate degradation. Proteins placed by automatic annotation (unreviewed entries).

Sub-pathway: D-ribose 5-phosphate from D-ribulose 5-phosphate (non-oxidative stage)
Step 1 of 1: ribose-5-phosphate isomerase (EC 5.3.1.6). Genes: Rpia (CEPORN_R10219, A0A7K5U8H8)
  aldehydo-D-ribose 5-phosphate = D-ribulose 5-phosphate [RHEA:14657]

Sub-pathway: D-glyceraldehyde 3-phosphate and beta-D-fructose 6-phosphate from D-ribose 5-phosphate and D-xylulose 5-phosphate (non-oxidative stage)
Step 2 of 3: transaldolase (EC 2.2.1.2). Genes: Taldo1 (CEPORN_R11890, A0A7K5ULP4)
  D-sedoheptulose 7-phosphate + D-glyceraldehyde 3-phosphate = D-erythrose 4-phosphate + beta-D-fructose 6-phosphate [RHEA:17053]

Sub-pathway: D-ribulose 5-phosphate from D-glucose 6-phosphate (oxidative stage)
Step 2 of 3: 6-phosphogluconolactonase (EC 3.1.1.31); glucose-6-phosphate dehydrogenase (NADP(+)) (EC 1.1.1.49); glucose-6-phosphate dehydrogenase [NAD(P)(+)] (EC 1.1.1.363); glucose 1-dehydrogenase [NAD(P)(+)] (EC 1.1.1.47). Genes: H6pd (CEPORN_R12728, A0A7K5U978)
  6-phospho-D-glucono-1,5-lactone + H2O = 6-phospho-D-gluconate + H(+) [RHEA:12556]
  D-glucose 6-phosphate + NADP(+) = 6-phospho-D-glucono-1,5-lactone + NADPH + H(+) [RHEA:15841]
  D-glucose 6-phosphate + NAD(+) = 6-phospho-D-glucono-1,5-lactone + NADH + H(+) [RHEA:38215]
  D-glucose + NADP(+) = D-glucono-1,5-lactone + NADPH + H(+) [RHEA:14405]
  2-deoxy-D-glucose 6-phosphate + NADP(+) = 2-deoxy-6-phospho-D-glucono-1,5-lactone + NADPH + H(+) [RHEA:62068]
  D-glucose 6-sulfate + NADP(+) = 6-sulfo-D-glucono-1,5-lactone + NADPH + H(+) [RHEA:62080]
  D-galactose 6-phosphate + NAD(+) = 6-phospho-D-galactono-1,5-lactone + NADH + H(+) [RHEA:62076]
  2-deoxy-D-glucose 6-phosphate + NAD(+) = 2-deoxy-6-phospho-D-glucono-1,5-lactone + NADH + H(+) [RHEA:62064]
  D-glucosamine 6-phosphate + NADP(+) = 2-amino-2-deoxy-6-phospho-D-glucono-1,5-lactone + NADPH + 2 H(+) [RHEA:62088]
  D-galactose 6-phosphate + NADP(+) = 6-phospho-D-galactono-1,5-lactone + NADPH + H(+) [RHEA:62072]
  D-glucose + NAD(+) = D-glucono-1,5-lactone + NADH + H(+) [RHEA:14293]
Step 3 of 3: phosphogluconate dehydrogenase (NADP(+)-dependent, decarboxylating) (EC 1.1.1.44). Genes: Pgd (CEPORN_R07888, A0A7K5TYH8)
  6-phospho-D-gluconate + NADP(+) = D-ribulose 5-phosphate + CO2 + NADPH [RHEA:10116]
